Organism: Nakamurella panacisegetis. Proteins placed by automatic annotation (unreviewed entries).

Sub-pathway: CoA from (R)-pantothenate
Step 1 of 5: pantothenate kinase (EC 2.7.1.33). Genes: coaA (SAMN04515671_0979, A0A1H0JNE0)
  (R)-pantothenate + ATP = (R)-4'-phosphopantothenate + ADP + H(+) [RHEA:16373]
Step 3 of 5: phosphopantothenoylcysteine decarboxylase (EC 4.1.1.36); phosphopantothenate--cysteine ligase (CTP) (EC 6.3.2.5). Genes: coaBC (SAMN04515671_2809, A0A1H0PL30)
  N-[(R)-4-phosphopantothenoyl]-L-cysteine + H(+) = (R)-4'-phosphopantetheine + CO2 [RHEA:16793]
  (R)-4'-phosphopantothenate + L-cysteine + CTP = N-[(R)-4-phosphopantothenoyl]-L-cysteine + CMP + diphosphate + H(+) [RHEA:19397]
Step 4 of 5: pantetheine-phosphate adenylyltransferase (EC 2.7.7.3). Genes: coaD (SAMN04515671_4431, A0A1H0T3U1)
  (R)-4'-phosphopantetheine + ATP + H(+) = 3'-dephospho-CoA + diphosphate [RHEA:19801]
Step 5 of 5: dephospho-CoA kinase (EC 2.7.1.24). Genes: coaE (SAMN04515671_3697, A0A1H0RPX1)
  3'-dephospho-CoA + ATP = ADP + CoA + H(+) [RHEA:18245]

Pathway: coenzyme A biosynthesis (cofactor biosynthesis) in Nakamurella panacisegetis.
